One subsystem of Aeromonadaceae.ensembl (danielriosgarza/NutritionOrNature), a genome-scale metabolic model of Aeromonas cavernicola: 4 reactions and 4 genes.
The model file names no subsystems; reactions are grouped by the subsystem or pathway that their identifiers have in BiGG, VMH, KEGG or MetaCyc, so a group may be only a fragment of its pathway.

reaction | equation | compartment | EC | gene rule | PMID
dTDP-4-oxo-2,6-dideoxy-D-glucose 3,5-epimerase | dTDP-4-oxo-2,6-dideoxy-D-glucose <=> dTDP-4-oxo-2,6-dideoxy-L-mannose | cytosol | 5.1.3.- | 1006623.3.peg.380 | -
S-adenosyl-L-methionine:dTDP-4-oxo-2,6-dideoxy-L-mannose 3-C-methyltransferase | S-Adenosyl-L-methionine + dTDP-4-oxo-2,6-dideoxy-L-mannose <=> S-Adenosyl-homocysteine + dTDP-3-methyl-4-oxo-2,6-dideoxy-L-glucose + H+ | cytosol | 2.1.1.- | 1920107.3.peg.3600 | -
S-adenosyl-L-methionine:dTDP-3-amino-3,4,6-trideoxy-alpha-D-glucopyranose 3-N,N-dimethyltransferase | dTDP-3-amino-3,4,6-trideoxy-alpha-D-glucose + 2 S-Adenosyl-L-methionine <=> 2 S-Adenosyl-homocysteine + 2 H+ + dTDP-alpha-D-desosamine | cytosol | 2.1.1.234 | 1920107.3.peg.3600 | -
dTDP-4-amino-4,6-dideoxy-D-glucose ammonia-lyase(dTDP-3-oxo-4,6-dideoxy-D-glucose-forming) | dTDP-4-amino-4,6-dideoxy-D-glucose <=> dTDP-3-oxo-4,6-dideoxy-D-glucose + NH3 | cytosol | 4.3.1.- | 129578.3.peg.3687 or 129578.3.peg.2315 | -

Genes: 1006623.3.peg.380, 129578.3.peg.3687, 129578.3.peg.2315, 1920107.3.peg.3600

Subsystem: Polyketide sugar unit biosynthesis